One subsystem of EMBL GEMs Rubrivivax gelatinosus IL144, a genome-scale metabolic model of Rubrivivax gelatinosus IL144: 5 reactions and 7 genes.
The model file names no subsystems; reactions are grouped by the subsystem or pathway that their identifiers have in BiGG, VMH, KEGG or MetaCyc, so a group may be only a fragment of its pathway.

reaction | equation | compartment | EC | gene rule | PMID
Lacaldehyde reductase (R-propane-1,2-diol forming) | H+ + D-Lactaldehyde + NADH <-> (R)-Propane-1,2-diol + NAD+ | cytosol | 1.1.1.77 | - | -
Methylglyoxal synthase | Dihydroxyacetone phosphate -> Methylglyoxal + Phosphate | cytosol | 4.2.3.3 | WP_014429075.1 (can also be spontaneous) | -
Aldose reductase (methylglyoxal) | H+ + Methylglyoxal + NADPH -> Acetol + NADP+ | cytosol | 1.1.1.- | WP_014427188.1 or WP_014429629.1 or WP_014430663.1 | -
Lactoylglutathione lyase | Reduced glutathione + Methylglyoxal -> (R)-S-Lactoylglutathione | cytosol | 4.4.1.5 | WP_014429642.1 | -
Hydroxyacylglutathione hydrolase | H2O + (R)-S-Lactoylglutathione -> Reduced glutathione + H+ + D-Lactate | cytosol | 3.1.2.6 | WP_014428039.1 or WP_014429475.1 | -

Subsystem: Methylglyoxal Metabolism